Organism: Asparagus officinalis
Source: MapMan bin assignment (PLAZA 5.0)

Genes assigned to this bin (1):
- evm.TU.AsparagusV1_03.1883.V1.1

MapMan bin: Protein homeostasis > ubiquitin-proteasome system > ubiquitin-fold protein conjugation > Cullin-based ubiquitylation complexes > CUL4-DDB1 E3 ubiquitin ligase complexes > substrate adaptor activities > substrate adaptor (ASG2)
Identifier: 19.2.2.8.3.4.3
Parent bin: Protein homeostasis > ubiquitin-proteasome system > ubiquitin-fold protein conjugation > Cullin-based ubiquitylation complexes > CUL4-DDB1 E3 ubiquitin ligase complexes > substrate adaptor activities
